Pathway: O-Antigen nucleotide sugar biosynthesis - Algirhabdus cladophorae
KEGG pathway acld00541
Organism: Algirhabdus cladophorae (Prokaryotes > Bacteria > Alphaproteobacteria > Algirhabdus)
Genes are placed on KEGG's reference pathway by orthology. The organism may not use every step.
Only part of this genome's gene assignments is listed here.
Class: Metabolism > Glycan biosynthesis and metabolism

[dTDP-L-Rha biosynthesis, Glc-1P => dTDP-L-Rha (module M00793, complete in this genome)]
1) D-Glucose 1-phosphate => dTDP-glucose. dTTP + D-Glucose 1-phosphate <=> Diphosphate + dTDP-glucose (R02328, EC 2.7.7.24). Catalysed by glucose-1-phosphate thymidylyltransferase: rfbA (ACIRQ6_16470).
2) dTDP-glucose => dTDP-4-oxo-6-deoxy-D-glucose. dTDP-glucose <=> dTDP-4-oxo-6-deoxy-D-glucose + H2O (R06513, EC 4.2.1.46). Catalysed by dTDP-glucose 4,6-dehydratase: rfbB (ACIRQ6_16460).
3) dTDP-4-oxo-6-deoxy-D-glucose <=> dTDP-4-dehydro-beta-L-rhamnose (R06514, EC 5.1.3.13). Catalysed by dTDP-4-dehydrorhamnose 3,5-epimerase: rfbC (ACIRQ6_16455).
4) dTDP-4-dehydro-beta-L-rhamnose => dTDP-L-rhamnose. dTDP-L-rhamnose + NADP+ <=> dTDP-4-dehydro-beta-L-rhamnose + NADPH + H+ (R02777, EC 1.1.1.133). Catalysed by dTDP-4-dehydrorhamnose reductase: rfbD (ACIRQ6_16465).

[Further reactions]
- UDP-2-acetamido-2-deoxy-alpha-D-ribo-hex-3-uluronate => UDP-2-acetamido-3-amino-2,3-dideoxy-alpha-D-glucuronate. UDP-2-acetamido-2-deoxy-alpha-D-ribo-hex-3-uluronate + L-Glutamate <=> UDP-2-acetamido-3-amino-2,3-dideoxy-alpha-D-glucuronate + 2-Oxoglutarate (R10141, EC 2.6.1.98). Catalysed by UDP-2-acetamido-2-deoxy-ribo-hexuluronate aminotransferase: ACIRQ6_10565.
- D-Arabinose 5-phosphate => 3-Deoxy-D-manno-octulosonate 8-phosphate. 3-Deoxy-D-manno-octulosonate 8-phosphate + Orthophosphate <=> Phosphoenolpyruvate + D-Arabinose 5-phosphate + H2O (R03254, EC 2.5.1.55). Catalysed by 2-dehydro-3-deoxyphosphooctonate aldolase (KDO 8-P synthase): kdsA (ACIRQ6_10280).
- D-Glucose 1-phosphate <=> UDP-glucose. UTP + D-Glucose 1-phosphate <=> Diphosphate + UDP-glucose (R00289, EC 2.7.7.9). Catalysed by UTP--glucose-1-phosphate uridylyltransferase: galU (ACIRQ6_17235).
- N-Acetyl-alpha-D-glucosamine 1-phosphate => UDP-N-acetyl-alpha-D-glucosamine. UTP + N-Acetyl-alpha-D-glucosamine 1-phosphate <=> Diphosphate + UDP-N-acetyl-alpha-D-glucosamine (R00416, EC 2.7.7.23). Catalysed by bifunctional UDP-N-acetylglucosamine pyrophosphorylase / glucosamine-1-phosphate N-acetyltransferase: glmU (ACIRQ6_05080).

[Modules complete in this genome]
- dTDP-L-Rha biosynthesis, Glc-1P => dTDP-L-Rha (M00793)
